MapMan bin: RNA biosynthesis > RNA polymerase II-dependent transcription > transcription elongation > ELONGATOR transcription elongation complex > associated regulatory component DRL1
Species: Triticum turgidum
Database: MapMan bin assignment (PLAZA 5.0)
Identifier: 15.3.5.2.7
Parent bin: RNA biosynthesis > RNA polymerase II-dependent transcription > transcription elongation > ELONGATOR transcription elongation complex

Genes assigned to this bin (2):
- TRITD5Av1G234260
- TRITD5Bv1G233980
